Arginine biosynthesis in Blastomonas RAC04

Genome GCF_001713435.1 (Alphaproteobacteria); 11 of 12 orthologous groups present.

- ArgA, N-acetylglutamate synthase (COG1246; EC 2.3.1.1): BSY18_RS02990 (WP_069049604.1, 195 aa), BSY18_RS08735 (WP_069050334.1, 155 aa)
- ArgJ, Glutamate N-acetyltransferase (ornithine transacetylase) (COG1364; EC 2.3.1.1;EC 2.3.1.35): BSY18_RS07305 (WP_069051772.1, 408 aa)
- ArgB, N-acetylglutamate kinase (COG0548; EC 2.7.2.8): BSY18_RS16715 (WP_054136007.1, 303 aa)
- ArgC, N-acetyl-gamma-glutamylphosphate reductase (COG0002; EC 1.2.1.38): BSY18_RS10910 (WP_150126263.1, 312 aa)
- ArgD, Acetylornithine aminotransferase (COG4992; EC 2.6.1.11;EC 2.6.1.17): BSY18_RS18485 (WP_054133619.1, 399 aa)
- ArgE, Acetylornithine deacetylase (COG0624; EC 3.5.1.16): BSY18_RS02135 (WP_069049500.1, 513 aa), BSY18_RS10255 (WP_069051856.1, 406 aa), BSY18_RS14765 (WP_069051016.1, 384 aa), BSY18_RS17985 (WP_069051402.1, 511 aa), BSY18_RS18510 (WP_069051482.1, 437 aa), BSY18_RS19415 (WP_236823421.1, 481 aa)
- CarA, Carbamoylphosphate synthase small subunit (COG0505; EC 6.3.5.5): BSY18_RS03720 (WP_054133179.1, 392 aa)
- CarB, Carbamoylphosphate synthase large subunit (COG0458; EC 6.3.5.5): BSY18_RS03730 (WP_069049693.1, 1117 aa)
- ArgF, Ornithine carbamoyltransferase (COG0078; EC 2.1.3.3): BSY18_RS18490 (WP_069051478.1, 308 aa)
- ArgG, Argininosuccinate synthase (COG0137; EC 6.3.4.5): BSY18_RS01390 (WP_069049407.1, 405 aa)
- ArgH, Argininosuccinate lyase (COG0165; EC 4.3.2.1): BSY18_RS06625 (WP_069050065.1, 457 aa)
Not found in this genome: ArgD (COG0160)
